EMBL GEMs Streptomyces pluripotens MUSC 135: TCA cycle
Organism: Streptomyces pluripotens MUSC 135
4 reactions and 4 genes.
The model file names no subsystems; reactions are grouped by the subsystem or pathway that their identifiers have in BiGG, VMH, KEGG or MetaCyc, so a group may be only a fragment of its pathway.

reaction | equation | compartment | EC | gene rule | PMID
OOR3r: 2-oxoglutarate synthase (rev) | 2-Oxoglutarate + CoA + H+ + Oxidized ferredoxin => CO2 + Succinyl-CoA + Reduced ferredoxin | cytosol | 1.2.7.3 | - | -
PC: Pyruvate carboxylase | ATP + Bicarbonate + Pyruvate => ADP + H+ + Oxaloacetate + Phosphate | cytosol | 6.4.1.1 | WP_039652280.1 or WP_039652467.1 | -
PDHcr: Pyruvate dehydrogenase (dihydrolipoamide dehydrogenase) reversible | NAD+ + Dihydrolipoamide => H+ + NADH + Lipoamide | cytosol | 1.8.1.4 | WP_039652972.1 and WP_043432402.1 | -
AKGDa: Oxoglutarate dehydrogenase (lipoamide) | 2-Oxoglutarate + H+ + Lipoamide <=> CO2 + S Succinyldihydrolipoamide | cytosol | 1.2.4.2 | - | -

Genes: WP_039652280.1, WP_039652467.1, WP_039652972.1, WP_043432402.1